Pathway: Fatty acid degradation - Plasmodium brasilianum
KEGG pathway pbrs00071
Organism: Plasmodium brasilianum (Eukaryotes > Protists > Alveolates > Apicomplexans)
Genes are placed on KEGG's reference pathway by orthology. The organism may not use every step.
Class: Metabolism > Lipid metabolism

Reactions
  3-Oxohexanoyl-CoA <=> Butanoyl-CoA + Acetyl-CoA. Acetyl-CoA + Butanoyl-CoA <=> CoA + 3-Oxohexanoyl-CoA (R01177, EC 2.3.1.9). Catalysed by acetyl-CoA C-acetyltransferase: MKS88_004575 (92372662).
  Acetoacetyl-CoA <=> Acetyl-CoA. 2 Acetyl-CoA <=> CoA + Acetoacetyl-CoA (R00238, EC 2.3.1.9). Catalysed by acetyl-CoA C-acetyltransferase: MKS88_004575.
  Hexadecanoic acid <=> Palmitoyl-CoA. ATP + Hexadecanoic acid + CoA <=> AMP + Palmitoyl-CoA + Diphosphate (R01280, EC 6.2.1.3). Catalysed by long-chain-fatty-acid---CoA ligase: MKS88_001112 (92369201), MKS88_003146 (92371233), MKS88_005778 (92373865).

Modules complete in this genome
  beta-Oxidation, acyl-CoA synthesis (M00086)
